IMP biosynthesis via salvage pathway in Candida viswanathii

Class: Purine metabolism. Proteins placed by automatic annotation (unreviewed entries).

Other members. Genes: AMD1_1 (Cantr_03768, A0A367XPF7), AMD1_0 (Cantr_03316, A0A367YP33)
